Organism: Coffea canephora
Source: MapMan bin assignment (PLAZA 5.0)

Plastidial (3):
Cc02_g05320, Cc06_g14900, Cc08_g03490

Endoplasmic reticulum (13):
Cc00_g04860, Cc00_g19870, Cc02_g07550, Cc02_g17890, Cc02_g30060, Cc02_g38130, Cc06_g01530, Cc06_g16600, Cc06_g18090, Cc08_g00700, Cc09_g10610, Cc10_g03380, Cc11_g13770

Mitochondrial lysophosphatidate (3):
Cc02_g35230, Cc05_g09490, Cc05_g09500

Diacylglycerol kinase (3):
Cc04_g15010, Cc05_g06060, Cc06_g13770

Lyso-glycerophospholipid acyltransferase (1):
Cc07_g12400

MapMan bin: Lipid metabolism > glycerolipid biosynthesis > phosphatidate
Identifier: 5.2.1
Parent bin: Lipid metabolism > glycerolipid biosynthesis
Child terms with annotated genes: Lipid metabolism > glycerolipid biosynthesis > phosphatidate > plastidial phosphatidate biosynthesis (3); Lipid metabolism > glycerolipid biosynthesis > phosphatidate > endoplasmic reticulum phosphatidate biosynthesis (13); Lipid metabolism > glycerolipid biosynthesis > phosphatidate > mitochondrial lysophosphatidate biosynthesis (3); Lipid metabolism > glycerolipid biosynthesis > phosphatidate > diacylglycerol kinase (3); Lipid metabolism > glycerolipid biosynthesis > phosphatidate > lyso-glycerophospholipid acyltransferase (1)
